Complex: Predicted complex RPL34A-RPL9A
Organism: Saccharomyces cerevisiae S288C
Complex Portal accession: CPX-27494

Components:
1. RPL9A (Large ribosomal subunit protein uL6A, UniProt P05738)
2. RPL34A (Large ribosomal subunit protein eL34A, UniProt P87262)

Evidence: machine learning method evidence used in automatic assertion (ECO:0008004)